Organism: Selaginella moellendorffii
Source: PlantRegMap
Method: promoter scan with the factor's binding motif, no further support

Genes with the motif in their promoter (1889):
100087, 100162, 100233, 100288, 100293, 100460, 100482, 100523, 100569, 10066, 101073, 101176, 101401, 101494, 101926, 102595, 102691, 102833, 103242, 103305, 103412, 103418, 103431, 103471, 103517,
103635, 103714, 104884, 104905, 105055, 105100, 105225, 105243, 105500, 105805, 105931, 106129, 106238, 106573, 106861, 107342, 107365, 107369, 107428, 107444, 107537, 107555, 107620, 107813, 107863,
107900, 108317, 108559, 109178, 109202, 109276, 109473, 109761, 110120, 110264, 110416, 110441, 110449, 110491, 110501, 110523, 110572, 110704, 110711, 111212, 111358, 111395, 111484, 111511, 111626,
111811, 111843, 111859, 112220, 112468, 112556, 113352, 113668, 113672, 113781, 113891, 113946, 114118, 114753, 114873, 115108, 115212, 115216, 115356, 115388, 115439, 115473, 115557, 115588, 115729,
115924, 116071, 116580, 116993, 117026, 117229, 117255, 117419, 117524, 117816, 117965, 118519, 118638, 119400, 11951, 120147, 120288, 121036, 121066, 121144, 121183, 121192, 121210, 121240, 121271,
121282, 122461, 122486, 122532, 122902, 122946, 122967, 12319, 123663, 123789, 123808, 123864, 124022, 124314, 124329, 124441, 124666, 124919, 126194, 126203, 126235, 126257, 126297, 126324, 126731,
126820, 126836, 126915, 126954, 127066, 127090, 127270, 127390, 128017, 128181, 128595, 128885, 129003, 129480, 129840, 130253, 130418, 130429, 130461, 130534, 130917, 131028, 131164, 131526, 131642,
131706, 131775, 131912, 131964, 132360, 132639, 132785, 132847, 132865, 133097, 133209, 133639, 135302, 135911, 136585, 136772, 137168, 137590, 137598, 137981, 138571, 138833, 139089, 139490, 139528,
140025, 140901, 140989, 141212, 141274, 14131, 141341, 141399, 14153, 141696, 142102, 142359, 142396, 142486, 143155, 143697, 143762, 143846, 143891, 144094, 144099, 145368, 145440, 145611, 145922,
146320, 146394, 146547, 146571, 146597, 149722, 150191, 150233, 150295, 150370, 151384, 15275, 153538, 154282, 154776, 154795, 154869, 15558, 156751, 157772, 158991, 159042, 161430, 161472, 161635,
161673, 162537, 16302, 163151, 163630, 163663, 164447, 164536, 164569, 164618, 164697, 164779, 164821, 165130, 165201, 165268, 165451, 165673, 166010, 166129, 166175, 16653, 166747, 166978, 167618,
167728, 167789, 167898, 168165, 168311, 168470, 169728, 169813, 169962, 169988, 170181, 170257, 170290, 170829, 170833, 170913, 170974, 171031, 171183, 171198, 171350, 171427, 173042, 173372, 173531,
173584, 173629, 173700, 173745, 174189, 174459, 174583, 174670, 174928, 174988, 17501, 176472, 177119, 177142, 177267, 177321, 177466, 17747, 177501, 177860, 177864, 178079, 178158, 178232, 178549,
178693, 17948, 17971, 180460, 180600, 18118, 181802, 182342, 182543, 183257, 183345, 183465, 184343, 184354, 185064, 18574, 185779, 187336, 19227, 19240, 19269, 19270, 19277, 19754, 20778,
21200, 227195, 227249, 227409, 227414, 227606, 227648, 22778, 227948, 228015, 228154, 228155, 228214, 228256, 228673, 228781, 228785, 228959, 229723, 229918, 229939, 230012, 23005, 230050, 230122,
230134, 230142, 230208, 230231, 230251, 230254, 230356, 230417, 230646, 230657, 230658, 230692, 230742, 230913, 231207, 231226, 231563, 231593, 231782, 231924, 231982, 232430, 232457, 232661, 232763,
233178, 233278, 233379, 233534, 233607, 233921, 234244, 234301, 234665, 235002, 235009, 235018, 235070, 235487, 236217, 236550, 236556, 236787, 236973, 23945, 24064, 24578, 25372, 25373, 25501,
25619, 25765, 266905, 267231, 267235, 267431, 267539, 267755, 267967, 268056, 268058, 268118, 268301, 268636, 269010, 269256, 269576, 270204, 270208, 270213, 270227, 270248, 270282, 270346, 270489,
270514, 270595, 270705, 270742, 270937, 270998, 271191, 271276, 271333, 271415, 271651, 271653, 27820, 27899, 27978, 28051, 28777, 28959, 29062, 29146, 29542, 29653, 29850, 29878, 30446,
31754, 3235, 3288, 32907, 33065, 3347, 33752, 34445, 35012, 35059, 35355, 35954, 36103, 36106, 37468, 37611, 37976, 38048, 38604, 38789, 39243, 39422, 39470, 39529, 39612,
39814, 39973, 401999, 402072, 402084, 402085, 402142, 402152, 402255, 402256, 402284, 402292, 402395, 402429, 402502, 402512, 402649, 402651, 402661, 402672, 402705, 402722, 402777, 402781, 402903,
402927, 402971, 403018, 403072, 403078, 403195, 403246, 403250, 403260, 403293, 403300, 403322, 403353, 403355, 403366, 403456, 403462, 403494, 403513, 403539, 403577, 403578, 403580, 403602, 403622,
403651, 403674, 403698, 403769, 403811, 403889, 403914, 403940, 403954, 403955, 403966, 403989, 403990, 404003, 404012, 404053, 404058, 404059, 404072, 404075, 404078, 404114, 404135, 404137, 404148,
404159, 404248, 404258, 404259, 404263, 404292, 404331, 404337, 404347, 404357, 404454, 404455, 404460, 404468, 404485, 404507, 404516, 404532, 404572, 404574, 404579, 404581, 404583, 404640, 404644,
404646, 404657, 404678, 404679, 404708, 404775, 404839, 404843, 404856, 405008, 405040, 405062, 405070, 405119, 405198, 405210, 405234, 405265, 405344, 405424, 405588, 405625, 405668, 405671, 405777,
405784, 405827, 405837, 405840, 405852, 405887, 405895, 405974, 406046, 406066, 406093, 406185, 406237, 406268, 406269, 406279, 406291, 406311, 406366, 406427, 406431, 406456, 406467, 406490, 406500,
406582, 406618, 406623, 406640, 406645, 406670, 406682, 406684, 406708, 406709, 406722, 406739, 406756, 406835, 406842, 406843, 406882, 406886, 406890, 407009, 407020, 407046, 407101, 407102, 407168,
407185, 407210, 407253, 407288, 407373, 407380, 407462, 407464, 407468, 407511, 407523, 407524, 407558, 407571, 407588, 407589, 407592, 407599, 407627, 407634, 407639, 407647, 407686, 407694, 407706,
407762, 407839, 407848, 407850, 407860, 407923, 408000, 408106, 408231, 408645, 408654, 408663, 408699, 408703, 408715, 408741, 408778, 408973, 408997, 408999, 409068, 409084, 409095, 409102, 409141,
409165, 409212, 409252, 409272, 409343, 409345, 409377, 409389, 409411, 409454, 409455, 409463, 409467, 409483, 409495, 409535, 409572, 409625, 409629, 409644, 409667, 409681, 409698, 409705, 409707,
409708, 409746, 409747, 409758, 409765, 409849, 409952, 409964, 409968, 409995, 410060, 410069, 410161, 410163, 410166, 410168, 410234, 410235, 410255, 410286, 410288, 410371, 410377, 410384, 410398,
410410, 410418, 410451, 410474, 410499, 410512, 410515, 410547, 410566, 410568, 410623, 410739, 410747, 410831, 410833, 410858, 410865, 410891, 410895, 410901, 410931, 410978, 410990, 411006, 411047,
411048, 411066, 411067, 411083, 411087, 411088, 411118, 411148, 411201, 411212, 411235, 411308, 411336, 411340, 411346, 411407, 411468, 411516, 411517, 411519, 411520, 411567, 411604, 411656, 411657,
411659, 411685, 411688, 411710, 411741, 411777, 411781, 411796, 411891, 412004, 412109, 412134, 412156, 412159, 412181, 412228, 412230, 412337, 412435, 412492, 412518, 412520, 412550, 412568, 412569,
412582, 412605, 412643, 412661, 412681, 412709, 412711, 412720, 412732, 412745, 412757, 412839, 412840, 412910, 412943, 413007, 413060, 413196, 413241, 413242, 413254, 413264, 413266, 413282, 413286,
413298, 413338, 413357, 413367, 413373, 413378, 413433, 413441, 413447, 413450, 413615, 413635, 413655, 413661, 413686, 413707, 413731, 413736, 413766, 413779, 413783, 413826, 413851, 413897, 413913,
413925, 413950, 413952, 413959, 413961, 414009, 414018, 414085, 414098, 414099, 414102, 414130, 414131, 414132, 414230, 414340, 414351, 414429, 414507, 414587, 41460, 414607, 414628, 414633, 414738,
414957, 415020, 415023, 415024, 415085, 415237, 415241, 415323, 415331, 415344, 415345, 415408, 415419, 415428, 415436, 415444, 415446, 415448, 415465, 415476, 415482, 415589, 415616, 415639, 415650,
415651, 415773, 415827, 415975, 416032, 416164, 416190, 416213, 416231, 416246, 416253, 416272, 416273, 416278, 416300, 416301, 416306, 416307, 416311, 416323, 416410, 416415, 416420, 416451, 416480,
416539, 416551, 416654, 416711, 416763, 416840, 416882, 416885, 416887, 416888, 416889, 416901, 416921, 416924, 416963, 417047, 417089, 417090, 417129, 417391, 417455, 417566, 417576, 417591, 417601,
417634, 417638, 417664, 417670, 417672, 417677, 417682, 417683, 417688, 417707, 417795, 417799, 417843, 417878, 417900, 417903, 417923, 418160, 418227, 418238, 418239, 418242, 418257, 418325, 418417,
418437, 418458, 418499, 418500, 418586, 418602, 418646, 418692, 418723, 418746, 418784, 418819, 418821, 418845, 418867, 418914, 418963, 419005, 419042, 419105, 419106, 419191, 419266, 419328, 419333,
419335, 419354, 419388, 419402, 419461, 419490, 419520, 419561, 419579, 419705, 419764, 419915, 419922, 419933, 419970, 419975, 419978, 420040, 420075, 420091, 420143, 420228, 420255, 420285, 420429,
420466, 420471, 420513, 420603, 420616, 420673, 420674, 420739, 420764, 420887, 420901, 420945, 420952, 421013, 421015, 421125, 421172, 421193, 421222, 421271, 421344, 421365, 421378, 421388, 421413,
421419, 421424, 421581, 421599, 421615, 421701, 421809, 421922, 421956, 422041, 422042, 422090, 422093, 422106, 422116, 422186, 422443, 422444, 422485, 422535, 422556, 422594, 422644, 422682, 422807,
422873, 422886, 422913, 423008, 423009, 423152, 423258, 423336, 423348, 423476, 423513, 423569, 423588, 423753, 423776, 423873, 423875, 423915, 423971, 423976, 423987, 424001, 424005, 424213, 424225,
424226, 424289, 424299, 42432, 424333, 424334, 424429, 424435, 424476, 424516, 424567, 424576, 424594, 424706, 424711, 424726, 424732, 424788, 424805, 424821, 424829, 424861, 424866, 424886, 424893,
424932, 424951, 425053, 425064, 425134, 425149, 425171, 425235, 425250, 425288, 425347, 425377, 425409, 425549, 425730, 425760, 425771, 425793, 425850, 425868, 425881, 425963, 426049, 426097, 426168,
426394, 426398, 426440, 426449, 426474, 426489, 426501, 426553, 426601, 426626, 426660, 426668, 426743, 426818, 426861, 426950, 427015, 427031, 427034, 427052, 427145, 427301, 427374, 427399, 427426,
427546, 427618, 427689, 427724, 427738, 427800, 427830, 427917, 427965, 428025, 428160, 428192, 428243, 428281, 428301, 428312, 428339, 428366, 428400, 428484, 428489, 428498, 428575, 428579, 428628,
428648, 428649, 428692, 428693, 428852, 428853, 428856, 428862, 428955, 428985, 429044, 429242, 429245, 429298, 429328, 429352, 429412, 429424, 429431, 429457, 429549, 429624, 429626, 429674, 429749,
429765, 429928, 430125, 430246, 430251, 430329, 430376, 430426, 430436, 430483, 430601, 430604, 430679, 430703, 430716, 430894, 431020, 431024, 431043, 431104, 431160, 431276, 431302, 431307, 431321,
431350, 431351, 431352, 431367, 43146, 431514, 431531, 431532, 431549, 431574, 431600, 431631, 431632, 431682, 431705, 431709, 431740, 431741, 431746, 431747, 431777, 431820, 431835, 431857, 431869,
431934, 431974, 432040, 432043, 432054, 432063, 432070, 432096, 432098, 432135, 432168, 432186, 432233, 432239, 432249, 432255, 432277, 432293, 432337, 432338, 432358, 432359, 432382, 432400, 432427,
432439, 432454, 432504, 432626, 437283, 437285, 437286, 437328, 437420, 437498, 437557, 437710, 437758, 437767, 437809, 437914, 437998, 438017, 438057, 438165, 438181, 438228, 438269, 438289, 438290,
438380, 438472, 438497, 438508, 438530, 438560, 438600, 438605, 438676, 438697, 438734, 438756, 438767, 438863, 438938, 438955, 439065, 439136, 439156, 439202, 439331, 439341, 439355, 439559, 439591,
439642, 439677, 439759, 439864, 439888, 439936, 439993, 440019, 440203, 440210, 440232, 440284, 440311, 440313, 440315, 440341, 440405, 440470, 440538, 440557, 440561, 440578, 440581, 440583, 440599,
440617, 440629, 440649, 440669, 440806, 440817, 440825, 440924, 440925, 440968, 440997, 441097, 441098, 441107, 441142, 441144, 441405, 441460, 441488, 441510, 441669, 441723, 441866, 441944, 442030,
442045, 442049, 442111, 442161, 442163, 442185, 442193, 442384, 442478, 442588, 442638, 442708, 442750, 442772, 442850, 442874, 443125, 443140, 443141, 443152, 443358, 443366, 443385, 443387, 443554,
443633, 443668, 443682, 443859, 443977, 443981, 444026, 444049, 444105, 444321, 444350, 444401, 444417, 444503, 444505, 444506, 444665, 444768, 444770, 444788, 445144, 445159, 445244, 445427, 445429,
445447, 445504, 445643, 445712, 446042, 446133, 446572, 446628, 446768, 446932, 446935, 447197, 447201, 447288, 447514, 447578, 447706, 447739, 447926, 448224, 448302, 448329, 448428, 448444, 448754,
448857, 448933, 448937, 449075, 449156, 449230, 44932, 449402, 4606, 4698, 47188, 47622, 48489, 48541, 49133, 49207, 49815, 50459, 50901, 5342, 5469, 56114, 56649, 57034, 5765,
5836, 58587, 58615, 5868, 58719, 58736, 58827, 58956, 59074, 59158, 59179, 59259, 59752, 60165, 60519, 6079, 61973, 6245, 62716, 6339, 63947, 63950, 64019, 65231, 6561,
65804, 66017, 66137, 67834, 68142, 68146, 6836, 68846, 69222, 69516, 69618, 69843, 7078, 70937, 71305, 71477, 71495, 71744, 72074, 72144, 73105, 73136, 73221, 73323, 73440,
73489, 73749, 73772, 73861, 74017, 74160, 74245, 74418, 74486, 74636, 74723, 74857, 74905, 74913, 74927, 75086, 75136, 75166, 75445, 75446, 75468, 75506, 75609, 75799, 75992,
76003, 76005, 76173, 76204, 76253, 76257, 76414, 76526, 76535, 76630, 76668, 76749, 76878, 76972, 76987, 77174, 77299, 77373, 77390, 77410, 77427, 77440, 77462, 77483, 77521,
77541, 77552, 77566, 77680, 77699, 77713, 77776, 78076, 78322, 78412, 78481, 78514, 78541, 78591, 78639, 78732, 78770, 78836, 78853, 78872, 78956, 79034, 79117, 79159, 79165,
79202, 79311, 79313, 79368, 79509, 79568, 79688, 79774, 79780, 79823, 79855, 79938, 79963, 79965, 79987, 80006, 80096, 80113, 80115, 80137, 80181, 80208, 80228, 80357, 80373,
80440, 80516, 80581, 80605, 80675, 80710, 80789, 81074, 81191, 81377, 81471, 81507, 81578, 82024, 82185, 82227, 82277, 82307, 82317, 82474, 82507, 82557, 83292, 83323, 83520,
8368, 83698, 83784, 84137, 84195, 84311, 8432, 84379, 84467, 8455, 8456, 84573, 8473, 84835, 84972, 85149, 85244, 85326, 85338, 85390, 85426, 85440, 85541, 85570, 85675,
85769, 85776, 85784, 85808, 85952, 85972, 85994, 86129, 86140, 86151, 86277, 86321, 86367, 86865, 87054, 88220, 88335, 88373, 88403, 88677, 88777, 88870, 88969, 89087, 89101,
89106, 89583, 89607, 89661, 89765, 89841, 89857, 89928, 89945, 90004, 90084, 90136, 90153, 90273, 90391, 90398, 90455, 90567, 90767, 90967, 90980, 91083, 9109, 91129, 91200,
91208, 9124, 91328, 91749, 91864, 91900, 92002, 92008, 92150, 92324, 92383, 92399, 92496, 92521, 92534, 92673, 92705, 92791, 92823, 92835, 92982, 93150, 93174, 93228, 93274,
93463, 93757, 93893, 93898, 93909, 94145, 94634, 95435, 95494, 95560, 95704, 96058, 96271, 96496, 96553, 96554, 96692, 96727, 96881, 96899, 96933, 96980, 97051, 97212, 97360,
97475, 97490, 97519, 97709, 97739, 97809, 97911, 97942, 98011, 98161, 98231, 98333, 98374, 98413, 98457, 98495, 98589, 98590, 98687, 98891, 98895, 98904, 99225, 99263, 99275,
99369, 99389, 99477, 99491, 99588, 99628, 99641, 99692, 99694, 99746, 99840, 99897, 99913, 99947

Regulon: 131666 targets
